Organism: Mus musculus (translated from human by orthology)

Regulation collected from pathway and interaction resources:
1. Plk1 (Serine/threonine-protein kinase PLK1) activates [this gene product] [Lit-BM-17, PhosphoSite, SIGNOR, iPTMnet; PMID 22820163, 24692559]
2. Gnaq (Guanine nucleotide-binding protein G(q) subunit alpha) activates [this gene product] [SIGNOR; PMID 17606614]
3. Hectd3 (E3 ubiquitin-protein ligase HECTD3) inhibits (majority of sources) or activates [this gene product] [Lit-BM-17, SIGNOR, Wang; PMID 18194665]
4. Signalling regulators without a cited paper, each acts on [this gene product]: Nek2 [PhosphoSite, iPTMnet]
5. Ar (Androgen receptor) regulates transcription of [this gene product] [HTRIdb; PMID 20610535]
6. Phosphorylation at Thr459 by Plk1 [PhosphoSite]
7. Binding partners, no direction known: Vim [HPRD, SPIKE; PMID 16169070, 17145710]

Target: Triobp
Identifier: Q99KW3
Protein name: TRIO and F-actin-binding protein